EMBL GEMs Corynebacterium marinum DSM 44953: Methylglyoxal Metabolism
Organism: Corynebacterium marinum DSM 44953
3 reactions and 6 genes.
The model file names no subsystems; reactions are grouped by the subsystem or pathway that their identifiers have in BiGG, VMH, KEGG or MetaCyc, so a group may be only a fragment of its pathway.

- H2O + (R)-S-Lactoylglutathione -> Reduced glutathione + H+ + D-Lactate in the cytosol. Hydroxyacylglutathione hydrolase (EC 3.1.2.6), encoded by WP_042620598.1 or WP_042620621.1 or WP_042621933.1.
- Dihydroxyacetone phosphate -> Methylglyoxal + Phosphate in the cytosol. Methylglyoxal synthase (EC 4.2.3.3), encoded by WP_042621380.1 (can also be spontaneous).
- H+ + Methylglyoxal + NADPH -> Acetol + NADP+ in the cytosol. Aldose reductase (methylglyoxal) (EC 1.1.1.-), encoded by WP_042620931.1 or WP_042621269.1.

Genes: WP_042620931.1, WP_042621269.1, WP_042620598.1, WP_042620621.1, WP_042621933.1, WP_042621380.1